# Carbohydrate metabolism > starch metabolism > biosynthesis > ISA1-ISA2 isoamylase-type starch debranching complex > component ISA2

Organism: Trifolium pratense
Source: MapMan bin assignment (PLAZA 5.0)

Genes assigned to this bin (1):
- TPR.G18118

Identifier: 3.2.2.6.2
Parent bin: Carbohydrate metabolism > starch metabolism > biosynthesis > ISA1-ISA2 isoamylase-type starch debranching complex
